A KEGG organism pathway
Organism: Microbacterium paludicola (Prokaryotes > Bacteria > Actinomycetota > Microbacterium)
Genes are placed on KEGG's reference pathway by orthology. The organism may not use every step.

[Reaction sequence 1 (genes listed for only part of it)]
1. Pyruvate => (R)-2-Methylmalate. Reaction R07399. No gene is listed for this step.
2. (R)-2-Methylmalate <=> 2-Methylmaleate. (R)-2-Methylmalate <=> 2-Methylmaleate + H2O (R03896, EC 4.2.1.35). Catalysed by 3-isopropylmalate/(R)-2-methylmalate dehydratase large subunit: BO218_03770; 3-isopropylmalate/(R)-2-methylmalate dehydratase small subunit: BO218_03765.
3. 2-Methylmaleate <=> D-erythro-3-Methylmalate. 2-Methylmaleate + H2O <=> D-erythro-3-Methylmalate (R03898, EC 4.2.1.35). Catalysed by 3-isopropylmalate/(R)-2-methylmalate dehydratase large subunit: BO218_03770; 3-isopropylmalate/(R)-2-methylmalate dehydratase small subunit: BO218_03765.
4. D-erythro-3-Methylmalate <=> 2-Oxobutanoate. 2-Oxobutanoate + CO2 + NADH + H+ <=> D-erythro-3-Methylmalate + NAD+ (R00994, EC 1.1.1.85). Catalysed by 3-isopropylmalate dehydrogenase: BO218_03890.

[Further reactions]
* Pyruvate => (S)-2-Acetolactate. (S)-2-Acetolactate + CO2 <=> 2 Pyruvate (R00226, EC 2.2.1.6). Catalysed by acetolactate synthase I/II/III large subunit: BO218_05605, BO218_03935, BO218_07700; acetolactate synthase I/III small subunit: BO218_03930.
* Itaconate <=> Itaconyl-CoA. ATP + Itaconate + CoA <=> ADP + Orthophosphate + Itaconyl-CoA (R02404, EC 6.2.1.5). Catalysed by succinyl-CoA synthetase alpha subunit: BO218_14390; succinyl-CoA synthetase beta subunit: BO218_14385.

Name of this pathway: C5-Branched dibasic acid metabolism - Microbacterium paludicola
KEGG pathway mpal00660
Class: Metabolism > Carbohydrate metabolism
